Transferases: transferring aldehyde or ketonic groups (EC 2.2) in the metabolic network rhea_MYCS2 of Mycolicibacterium smegmatis (strain ATCC 700084 / mc(2)155) (Mycobacterium smegmatis)

- 2-hydroxy-3-oxoadipate synthase: 2-oxoglutarate + H(+) + glyoxylate <=> CO2 + 2-hydroxy-3-oxoadipate [generic compartment 1]. Genes: MSMEG_5049. EC 2.2.1.5
- 2-succinyl-5-enolpyruvyl-6-hydroxy-3-cyclohexene-1-carboxylic-acid synthase: 2-oxoglutarate + H(+) + isochorismate <=> CO2 + 5-enolpyruvoyl-6-hydroxy-2-succinyl-cyclohex-3-ene-1-carboxylate [generic compartment 1]. Genes: MSMEG_1109. EC 2.2.1.9
- acetolactate synthase: (2S)-2-acetolactate + CO2 <=> H(+) + 2 pyruvate [generic compartment 1]. Genes: MSMEG_2373. EC 2.2.1.6
- transaldolase: beta-D-fructose 6-phosphate + D-erythrose 4-phosphate <=> D-glyceraldehyde 3-phosphate + D-sedoheptulose 7-phosphate [generic compartment 1]. Genes: MSMEG_3102. EC 2.2.1.2
- 1-deoxy-D-xylulose-5-phosphate synthase: D-glyceraldehyde 3-phosphate + H(+) + pyruvate <=> CO2 + 1-deoxy-D-xylulose 5-phosphate [generic compartment 1]. Genes: MSMEG_2776. EC 2.2.1.7
